Toll and Imd signaling pathway - Lates calcarifer (barramundi perch)
KEGG pathway lcf04624
Organism: Lates calcarifer (barramundi perch) (Eukaryotes > Animals > Fishes > other Teleostei)
The steps and any description are KEGG's general ones. This genome's genes are matched to them by orthology.
Class: Organismal Systems > Immune system

Insects, such as Drosophila, have evolved complex mechanisms to combat microbial infection. TOLL and IMD pathways are responsible for the immune response that functions through the production of antimicrobial peptides (AMPs). The TOLL pathway mainly detects fungi, Gram-positive bacteria and virulence factors (proteases et al.). Activation of the TOLL pathway results in degradation of Cactus and localization of Dorsal and Dif to the nucleus. On the other hand, the IMD pathway responses to Gram-negative bacteria and leads to the activation of Relish. Dorsal, Dif and Relish induce the transcriptional up-regulation of AMPs in the nucleus.

## Interactions and regulation (reference wiring, genes placed by orthology)
* Key: -> activation, -| inhibition, => induced expression, =| repressed expression, --- binding, -+- dissociation, ..> indirect effect, -/- lost interaction, ... state change.
* irak4 --- myd88; irak1
* irak1 -> 108895835 [NFKBIA] (phosphorylation)
* 108895835 [NFKBIA] --- rel
* fbxw11a -> 108895835 [NFKBIA] (ubiquitination)
* duox -> Hydrogen peroxide
* mapk12a group (mapk12a, mapk14a, mapk13, mapk14b, mapk11, zgc:171775, 108901376 [P38]) -> atf2 (phosphorylation)
* ube2d1b group (ube2d1b, ube2d4, ube2d2, 108873753 [UBE2D], 108876623 [UBE2D], 108897366 [UBE2D]) --- ube2v2/ube2v1; birc2
* ube2v2/ube2v1 --- ube2na/ube2nb
* birc2 --- ube2na/ube2nb
* birc2 --- casp10/casp8 (ubiquitination)
* casp10/casp8 --- fadd
* map3k7/108897885 [MAP3K7] -> map2k7 (phosphorylation)
* map3k7/108897885 [MAP3K7] --- tab2
* map2k7 -> mapk8b group (mapk8b, mapk10, mapk8a, mapk9) (phosphorylation)
* ikbkb -> nfkb1 (phosphorylation)
* faf1 -| nfkb1

## Genes
* pglyrp2 (108875943): peptidoglycan recognition protein [K01446]
* pglyrp5 (108879414): peptidoglycan recognition protein [K01446]
* pglyrp6 (108898685): peptidoglycan recognition protein [K01446]
* fadd (108880505): protein FADD [K02373]
* nfkb1 (108873754): nuclear factor NF-kappa-B p105 subunit [K02580]
* fbxw11a (108899221): F-box and WD repeat domain-containing 11-B [K03362]
* casp10 (108881527): caspase-8 [K04398; EC 3.4.22.61]
* casp8 (108883888): caspase-8 isoform X1 [K04398; EC 3.4.22.61]
* tab2 (108899320): TGF-beta-activated kinase 1 and MAP3K7-binding protein 2 isoform X1 [K04404]
* 108897885: LOW QUALITY PROTEIN: mitogen-activated protein kinase kinase kinase 7-like [K04427; EC 2.7.11.25]
* map3k7 (108899288): LOW QUALITY PROTEIN: mitogen-activated protein kinase kinase kinase 7 [K04427; EC 2.7.11.25]
* map3k4 (108894538): mitogen-activated protein kinase kinase kinase 4 isoform X1 [K04428; EC 2.7.11.25]
* map2k7 (108875834): dual specificity mitogen-activated protein kinase kinase 7 isoform X1 [K04431; EC 2.7.12.2]
* mapk8b (108873059): mitogen-activated protein kinase 8 isoform X3 [K04440; EC 2.7.11.24]
* mapk10 (108874078): mitogen-activated protein kinase 10 isoform X1 [K04440; EC 2.7.11.24]
* mapk8a (108888287): mitogen-activated protein kinase 8 isoform X1 [K04440; EC 2.7.11.24]
* mapk9 (108899231): LOW QUALITY PROTEIN: mitogen-activated protein kinase 9 [K04440; EC 2.7.11.24]
* mapk12a (108875352): mitogen-activated protein kinase 12 [K04441; EC 2.7.11.24]
* mapk14a (108876452): mitogen-activated protein kinase 14A isoform X1 [K04441; EC 2.7.11.24]
* mapk13 (108882620): mitogen-activated protein kinase 13 [K04441; EC 2.7.11.24]
* zgc:171775 (108882672): STKc_p38 domain-containing protein [K04441; EC 2.7.11.24]
* mapk14b (108884069): mitogen-activated protein kinase 14B isoform X1 [K04441; EC 2.7.11.24]
* 108901376: mitogen-activated protein kinase 12 isoform X2 [K04441; EC 2.7.11.24]
* mapk11 (108901401): mitogen-activated protein kinase 11 [K04441; EC 2.7.11.24]
* jun (108879142): transcription factor AP-1 isoform X2 [K04448]
* 108883834: transcription factor Jun [K04448]
* atf2 (108882968): cyclic AMP-dependent transcription factor ATF-2 [K04450]
* myd88 (108881704): myeloid differentiation primary response protein MyD88 [K04729]
* irak1 (108890558): interleukin-1 receptor-associated kinase 1 isoform X1 [K04730; EC 2.7.11.1]
* irak4 (108888551): interleukin-1 receptor-associated kinase 4 isoform X1 [K04733; EC 2.7.11.1]
* 108895835: NF-kappa-B inhibitor alpha [K04734]
* 108873753: ubiquitin-conjugating enzyme E2 2 isoform X1 [K06689; EC 2.3.2.23]
* 108876623: ubiquitin-conjugating enzyme E2 D2 isoform X2 [K06689; EC 2.3.2.23]
* ube2d1b (108876816): ubiquitin-conjugating enzyme E2 D1b isoform X1 [K06689; EC 2.3.2.23]
* ube2d4 (108878670): ubiquitin-conjugating enzyme E2 D4 [K06689; EC 2.3.2.23]
* ube2d2 (108878677): ubiquitin-conjugating enzyme E2 D2 [K06689; EC 2.3.2.23]
* 108897366: ubiquitin-conjugating enzyme E2 D4 [K06689; EC 2.3.2.23]
* ikbkb (108881598): LOW QUALITY PROTEIN: inhibitor of nuclear factor kappa-B kinase subunit beta [K07209; EC 2.7.11.10]
* rel (108895735): c-Rel proto-oncogene protein [K09254]
* 108882077: LOW QUALITY PROTEIN: ankyrin-2-like [K09255]
* 108896439: ankyrin-2 isoform X1 [K09255]
* 108896460: uncharacterized protein LOC108896460 isoform X1 [K09255]
* ube2na (108875378): ubiquitin-conjugating enzyme E2Na [K10580; EC 2.3.2.23]
* ube2nb (108890157): ubiquitin-conjugating enzyme E2Nb [K10580; EC 2.3.2.23]
* ube2v2 (108883380): ubiquitin-conjugating enzyme E2 variant [K10704]
* ube2v1 (108890486): ubiquitin-conjugating enzyme E2 variant [K10704]
* duox (108876727): LOW QUALITY PROTEIN: dual oxidase 1 [K13411; EC 1.6.3.1, 1.11.1.-]
* birc2 (108893387): baculoviral IAP repeat-containing protein 2 [K16060]
* faf1 (108881374): FAS-associated factor 1 [K20703]
